MapMan bin: DNA damage response > nucleotide excision repair (NER) > XPF-ERCC1 DNA repair endonuclease complex > scaffolding component ERCC1
Species: Zoysia japonica ssp. nagirizaki
Database: MapMan bin assignment (PLAZA 5.0)
Identifier: 14.6.4.2
Parent bin: DNA damage response > nucleotide excision repair (NER) > XPF-ERCC1 DNA repair endonuclease complex

Genes assigned to this bin (1):
- Zjn_sc00053.1.g00140.1.sm.mkhc
